Organism: Lonicera japonica
Source: MapMan bin assignment (PLAZA 5.0)

Linker histone (6):
Lj1A60T59 Lj2P1156T38 Lj2P1202T14 Lj3C780T16 Lj3C793T5 Lj4A217T63

MapMan bin: Chromatin organisation > chromatin structure > DNA bridging
Identifier: 12.1.2
Parent bin: Chromatin organisation > chromatin structure
Child terms with annotated genes: Chromatin organisation > chromatin structure > DNA bridging > linker histone (H1) (6)
